Prostaglandin biosynthesis in Galemys pyrenaicus

Class: Lipid metabolism. Proteins placed by automatic annotation (unreviewed entries).

Member: prostaglandin-E synthase (EC 5.3.99.3). Genes: J0S82_014493 (A0A8J5ZVV4), J0S82_003421 (A0A8J6A242)
  prostaglandin H2 = prostaglandin E2 [RHEA:12893]
Member: prostaglandin-E synthase (EC 5.3.99.3). Genes: J0S82_007713 (A0A8J6DNN0)
  prostaglandin H2 = prostaglandin E2 [RHEA:12893]
  prostaglandin H2 = (12S)-hydroxy-(5Z,8E,10E)-heptadecatrienoate + malonaldehyde [RHEA:48644]
Member: prostaglandin-endoperoxide synthase (EC 1.14.99.1). Genes: J0S82_009246 (A0A8J6A903)
  (9Z,12Z)-octadecadienoate + AH2 + O2 = (13S)-hydroxy-(9Z,11E)-octadecadienoate + A + H2O [RHEA:75451]
  (9Z,12Z)-octadecadienoate + AH2 + O2 = (13R)-hydroxy-(9Z,11E)-octadecadienoate + A + H2O [RHEA:75455]
  (9Z,12Z)-octadecadienoate + AH2 + O2 = (9S)-hydroxy-(10E,12Z)-octadecadienoate + A + H2O [RHEA:75459]
  (9Z,12Z)-octadecadienoate + AH2 + O2 = (9R)-hydroxy-(10E,12Z)-octadecadienoate + A + H2O [RHEA:75447]
  (5Z,8Z,11Z,14Z)-eicosatetraenoate + AH2 + 2 O2 = prostaglandin H2 + A + H2O [RHEA:23728]
  prostaglandin G2 + AH2 = prostaglandin H2 + A + H2O [RHEA:42600]
  (5Z,8Z,11Z,14Z)-eicosatetraenoate + 2 O2 = prostaglandin G2 [RHEA:42596]
  2-(5Z,8Z,11Z,14Z-eicosatetraenoyl)-glycerol + 2 O2 = 2-glyceryl-prostaglandin G2 [RHEA:45288]
  2-(5Z,8Z,11Z,14Z)-eicosatetraenoyl-sn-glycero-3-phosphocholine + 2 O2 = 2-(prostaglandin G2)-sn-glycero-3-phosphocholine [RHEA:54212]
  (5Z,8Z,11Z,14Z,17Z)-eicosapentaenoate + AH2 + O2 = (18R)-hydroxy-(5Z,8Z,11Z,14Z,16E)-eicosapentaenoate + A + H2O [RHEA:48836]
  (7Z,10Z,13Z,16Z,19Z)-docosapentaenoate + AH2 + O2 = 13R-hydroxy-(7Z,10Z,14E,16Z,19Z)-docosapentaenoate + A + H2O [RHEA:48852]
  (5S)-hydroxy-(6E,8Z,11Z,14Z)-eicosatetraenoate + AH2 + O2 = (5S,11R)-dihydroxy-(6E,8Z,12E,14Z)-eicosatetraenoate + A + H2O [RHEA:48804]
  (5Z,8Z,11Z,14Z,17Z)-eicosapentaenoate + AH2 + O2 = (15S)-hydroxy-(5Z,8Z,11Z,13E,17Z)-eicosapentaenoate + A + H2O [RHEA:50196]
  (9Z,12Z)-octadecadienoate + AH2 + O2 = 13-hydroxy-(9Z,11E)-octadecadienoate + A + H2O [RHEA:50860]
  (4Z,7Z,10Z,13Z,16Z,19Z)-docosahexaenoate + AH2 + O2 = 13-hydroxy-(4Z,7Z,10Z,14E,16Z,19Z)-docosahexaenoate + A + H2O [RHEA:48820]
  2-(5Z,8Z,11Z,14Z)-eicosatetraenoyl-sn-glycero-3-phosphocholine + AH2 + O2 = 2-[(15R)-hydroxy-(5Z,8Z,11Z,13E)-eicosatetraenoyl]-sn-glycero-3-phosphocholine + A + H2O [RHEA:53680]
  (8Z,11Z,14Z)-eicosatrienoate + 2 O2 = prostaglandin G1 [RHEA:50424]
  (15S)-hydroperoxy-(5Z,8Z,11Z,13E)-eicosatetraenoate + AH2 = (15S)-hydroxy-(5Z,8Z,11Z,13E)-eicosatetraenoate + A + H2O [RHEA:48856]
  2-(5Z,8Z,11Z,14Z)-eicosatetraenoyl-sn-glycero-3-phosphocholine + AH2 + O2 = 2-[(11R)-hydroxy-(5Z,8Z,12E,14Z)-eicosatetraenoyl]-sn-glycero-3-phosphocholine + A + H2O [RHEA:53676]
  (5S)-hydroxy-(6E,8Z,11Z,14Z)-eicosatetraenoate + AH2 + O2 = (5S,15R)-dihydroxy-(6E,8Z,11Z,13E)-eicosatetraenoate + A + H2O [RHEA:48812]
  (5Z,8Z,11Z,14Z)-eicosatetraenoate + AH2 + O2 = (11R)-hydroxy-(5Z,8Z,12E,14Z)-eicosatetraenoate + A + H2O [RHEA:50852]
  (5S)-hydroxy-(6E,8Z,11Z,14Z)-eicosatetraenoate + AH2 + O2 = (5S,15S)-dihydroxy-(6E,8Z,11Z,13E)-eicosatetraenoate + A + H2O [RHEA:48808]
  (4Z,7Z,10Z,13Z,16Z,19Z)-docosahexaenoate + AH2 + O2 = 17R-hydroxy-(4Z,7Z,10Z,13Z,15E,19Z)-docosahexaenoate + A + H2O [RHEA:48816]
  (5Z,8Z,11Z,14Z)-eicosatetraenoate + O2 = 11R-hydroperoxy-(5Z,8Z,12E,14Z)-eicosatetraenoate [RHEA:42280]
  (5Z,8Z,11Z,14Z)-eicosatetraenoate + O2 = (15R)-hydroperoxy-(5Z,8Z,11Z,13E)-eicosatetraenoate [RHEA:42284]
  (5Z,8Z,11Z,14Z,17Z)-eicosapentaenoate + 2 O2 = prostaglandin G3 [RHEA:50444]
  (5Z,8Z,11Z,14Z,17Z)-eicosapentaenoate + AH2 + O2 = (15R)-hydroxy-(5Z,8Z,11Z,13E,17Z)-eicosapentaenoate + A + H2O [RHEA:48840]
  prostaglandin G1 + AH2 = prostaglandin H1 + A + H2O [RHEA:50432]
  (9Z,12Z)-octadecadienoate + AH2 + O2 = 9-hydroxy-(10E,12Z)-octadecadienoate + A + H2O [RHEA:50864]
  2-glyceryl-prostaglandin G2 + AH2 = 2-glyceryl-prostaglandin H2 + A + H2O [RHEA:45292]
  (5Z,8Z,11Z,14Z,17Z)-eicosapentaenoate + AH2 + O2 = (11R)-hydroxy-(5Z,8Z,12E,14Z,17Z)-eicosapentaenoate + A + H2O [RHEA:50848]
  2-(5Z,8Z,11Z,14Z)-eicosatetraenoyl-sn-glycero-3-phosphoethanolamine + 2 O2 = 2-(prostaglandin G2)-sn-glycero-3-phosphoethanolamine [RHEA:54204]
  prostaglandin G3 + AH2 = prostaglandin H3 + A + H2O [RHEA:50448]
  2-(5Z,8Z,11Z,14Z)-eicosatetraenoyl-sn-glycero-3-phosphocholine + AH2 + O2 = 2-[(15S)-hydroxy-(5Z,8Z,11Z,13E)-eicosatetraenoyl]-sn-glycero-3-phosphocholine + A + H2O [RHEA:53684]
  2-(prostaglandin G2)-sn-glycero-3-phosphoethanolamine + AH2 = 2-(prostaglandin H2)-sn-glycero-3-phosphoethanolamine + A + H2O [RHEA:54208]
  2-(prostaglandin G2)-sn-glycero-3-phosphocholine + AH2 = 2-(prostaglandin H2)-sn-glycero-3-phosphocholine + A + H2O [RHEA:54216]
  (5Z,8Z,11Z,14Z)-eicosatetraenoate + AH2 + O2 = (15R)-hydroxy-(5Z,8Z,11Z,13E)-eicosatetraenoate + A + H2O [RHEA:50856]
  (5Z,8Z,11Z,14Z,17Z)-eicosapentaenoate + AH2 + O2 = (18S)-hydroxy-(5Z,8Z,11Z,14Z,16E)-eicosapentaenoate + A + H2O [RHEA:50200]
Other members. Genes: J0S82_012415 (A0A8J6AG39)
